CDP-diacylglycerol biosynthesis in Pseudokineococcus lusitanus

Class: Phospholipid metabolism. Proteins placed by automatic annotation (unreviewed entries).

Sub-pathway: CDP-diacylglycerol from sn-glycerol 3-phosphate
Step 3 of 3: phosphatidate cytidylyltransferase (EC 2.7.7.41). Genes: EDC03_1323 (A0A3N1HMQ7)
  a 1,2-diacyl-sn-glycero-3-phosphate + CTP + H(+) = a CDP-1,2-diacyl-sn-glycerol + diphosphate [RHEA:16229]
